A KEGG organism pathway
Organism: Komagataeibacter saccharivorans (Prokaryotes > Bacteria > Alphaproteobacteria > Komagataeibacter)
Genes are placed on KEGG's reference pathway by orthology. The organism may not use every step.

## Genes
- ligA (CD178_02123): DNA ligase [K01972; EC 6.5.1.2]
- polA (CD178_01226): DNA polymerase I [K02335; EC 2.7.7.7]
- uvrD (CD178_00366): DNA helicase II [K03657; EC 5.6.2.4]
- uvrD (CD178_03314): DNA helicase II [K03657; EC 5.6.2.4]
- uvrD (CD178_03391): DNA helicase II [K03657; EC 5.6.2.4]
- uvrA_1 (CD178_00634): excinuclease ABC subunit A [K03701]
- uvrA_2 (CD178_01304): excinuclease ABC subunit A [K03701]
- uvrB (CD178_00458): excinuclease ABC subunit B [K03702]
- uvrC (CD178_02247): excinuclease ABC subunit C [K03703]
- mfd (CD178_02404): Transcription-repair-coupling factor [K03723; EC 5.6.2.4]

Name of this pathway: Nucleotide excision repair - Komagataeibacter saccharivorans
KEGG pathway ksc03420
Class: Genetic Information Processing > Replication and repair

Nucleotide excision repair (NER) is a mechanism to recognize and repair bulky DNA damage caused by compounds, environmental carcinogens, and exposure to UV-light. In humans hereditary defects in the NER pathway are linked to at least three diseases: xeroderma pigmentosum (XP), Cockayne syndrome (CS), and trichothiodystrophy (TTD). The repair of damaged DNA involves at least 30 polypeptides within two different sub-pathways of NER known as transcription-coupled repair (TCR-NER) and global genome repair (GGR-NER). TCR refers to the expedited repair of lesions located in the actively transcribed strand of genes by RNA polymerase II (RNAP II). In GGR-NER the first step of damage recognition involves XPC-hHR23B complex together with XPE complex (in prokaryotes, uvrAB complex). The following steps of GGR-NER and TCR-NER are similar.
